Thiamine metabolism - Beta proteobacterium CB
KEGG pathway bprc00730
Organism: Beta proteobacterium CB (Prokaryotes > Bacteria > Betaproteobacteria > unclassified Betaproteobacteria)
Projected from a reference pathway through KEGG orthologs, so not all of it need apply to this organism.
Only part of this genome's gene assignments is listed here.
Class: Metabolism > Metabolism of cofactors and vitamins

Thiamine biosynthesis, prokaryotes, AIR (+ DXP/glycine) => TMP/TPP (module M00895, partly present):
1. Sulfur-carrier protein => Adenylyl-[sulfur-carrier protein]. Reaction R07459.
2. Adenylyl-[sulfur-carrier protein] => Thiocarboxy-[sulfur-carrier protein]. Reaction R07461.
3. New starting compound: Glycine => Iminoglycine. Glycine + Oxygen <=> Iminoglycine + Hydrogen peroxide (R07463, EC 1.4.3.19). Catalysed by glycine oxidase: D521_0890.
4. 1-Deoxy-D-xylulose 5-phosphate + Iminoglycine + Thiocarboxy-[sulfur-carrier protein] => 2-[(2R,5Z)-2-Carboxy-4-methylthiazol-5(2H)-ylidene]ethyl phosphate. 1-Deoxy-D-xylulose 5-phosphate + Iminoglycine + Thiocarboxy-[sulfur-carrier protein] <=> 2-[(2R,5Z)-2-Carboxy-4-methylthiazol-5(2H)-ylidene]ethyl phosphate + Sulfur-carrier protein + 2 H2O (R10247, EC 2.8.1.10). Catalysed by thiazole synthase: thiG (D521_0888).
5. 2-[(2R,5Z)-2-Carboxy-4-methylthiazol-5(2H)-ylidene]ethyl phosphate => 2-(2-Carboxy-4-methylthiazol-5-yl)ethyl phosphate. Reaction R09977.
6. New starting compound: Aminoimidazole ribotide => 4-Amino-2-methyl-5-(phosphooxymethyl)pyrimidine. Aminoimidazole ribotide + S-Adenosyl-L-methionine <=> 4-Amino-2-methyl-5-(phosphooxymethyl)pyrimidine + 5'-Deoxyadenosine + L-Methionine + Formate + CO (R03472, EC 4.1.99.17). Catalysed by phosphomethylpyrimidine synthase: D521_0891.
7. 4-Amino-2-methyl-5-(phosphooxymethyl)pyrimidine => 4-Amino-5-hydroxymethyl-2-methylpyrimidine diphosphate. ATP + 4-Amino-2-methyl-5-(phosphooxymethyl)pyrimidine <=> ADP + 4-Amino-5-hydroxymethyl-2-methylpyrimidine diphosphate (R04509, EC 2.7.4.7). Catalysed by hydroxymethylpyrimidine/phosphomethylpyrimidine kinase: D521_0886.
8. 4-Amino-5-hydroxymethyl-2-methylpyrimidine diphosphate + 2-(2-Carboxy-4-methylthiazol-5-yl)ethyl phosphate => Thiamin monophosphate. 4-Amino-5-hydroxymethyl-2-methylpyrimidine diphosphate + 2-(2-Carboxy-4-methylthiazol-5-yl)ethyl phosphate <=> Thiamin monophosphate + Diphosphate + CO2 (R10712, EC 2.5.1.3). Catalysed by thiamine-phosphate pyrophosphorylase: D521_0887.
9. Thiamin monophosphate => Thiamin diphosphate. ATP + Thiamin monophosphate <=> ADP + Thiamin diphosphate (R00617, EC 2.7.4.16). Catalysed by thiamine-monophosphate kinase: D521_0226.

Thiamine salvage pathway, HMP/HET => TMP (module M00899, partly present):
1. 5-(2-Hydroxyethyl)-4-methylthiazole => 4-Methyl-5-(2-phosphooxyethyl)thiazole. Reaction R04448.
2. New starting compound: 4-Amino-5-hydroxymethyl-2-methylpyrimidine => 4-Amino-2-methyl-5-(phosphooxymethyl)pyrimidine. ATP + 4-Amino-5-hydroxymethyl-2-methylpyrimidine <=> ADP + 4-Amino-2-methyl-5-(phosphooxymethyl)pyrimidine (R03471, EC 2.7.1.49). Catalysed by hydroxymethylpyrimidine/phosphomethylpyrimidine kinase: D521_0886.
3. 4-Amino-2-methyl-5-(phosphooxymethyl)pyrimidine => 4-Amino-5-hydroxymethyl-2-methylpyrimidine diphosphate. Reaction R04509 (D521_0886), as in step 7 of module M00895.
4. 4-Amino-5-hydroxymethyl-2-methylpyrimidine diphosphate + 4-Methyl-5-(2-phosphooxyethyl)thiazole => Thiamin monophosphate. 4-Amino-5-hydroxymethyl-2-methylpyrimidine diphosphate + 4-Methyl-5-(2-phosphooxyethyl)thiazole <=> Diphosphate + Thiamin monophosphate (R03223, EC 2.5.1.3). Catalysed by thiamine-phosphate pyrophosphorylase: D521_0887.

Further reactions:
  Thiamin monophosphate => Thiamine. Thiamin monophosphate + H2O <=> Thiamine + Orthophosphate (R02135, EC 3.1.3.1). Catalysed by alkaline phosphatase: D521_0800.
  Thiamin diphosphate => Thiamin triphosphate. Thiamin diphosphate + ADP <=> Thiamin triphosphate + AMP (R11319, EC 2.7.4.3). Catalysed by adenylate kinase: adk (D521_0285).
  D-Glyceraldehyde 3-phosphate + Pyruvate => 1-Deoxy-D-xylulose 5-phosphate. Pyruvate + D-Glyceraldehyde 3-phosphate <=> 1-Deoxy-D-xylulose 5-phosphate + CO2 (R05636, EC 2.2.1.7). Catalysed by 1-deoxy-D-xylulose-5-phosphate synthase: D521_1693.
  [Enzyme]-cysteine + L-Cysteine => [Enzyme]-S-sulfanylcysteine. [Enzyme]-cysteine + L-Cysteine <=> [Enzyme]-S-sulfanylcysteine + L-Alanine (R07460, EC 2.8.1.7). Catalysed by cysteine desulfurase: D521_1351.
